Protein translocation > chloroplast > outer envelope TOC translocation system > preprotein receptor (Toc64-III)
Beta vulgaris subsp. vulgaris, MapMan bin assignment (MapMan store resource 534)

Identifier: 23.1.2.4
Parent bin: Protein translocation > chloroplast > outer envelope TOC translocation system

Genes assigned to this bin (1):
- bv5_112600_mkxc
